7-cyano-7-deazaguanine biosynthesis in Halorhodospira halophila SL1

Class: Purine metabolism. Proteins placed by automatic annotation (unreviewed entries).

Member: 6-carboxytetrahydropterin synthase (EC 4.1.2.50). Genes: Hhal_1116 (A1WW30)
  7,8-dihydroneopterin 3'-triphosphate + H2O = 6-carboxy-5,6,7,8-tetrahydropterin + triphosphate + acetaldehyde + 2 H(+) [RHEA:27966]
Member: 7-carboxy-7-deazaguanine synthase (EC 4.3.99.3). Genes: queE (Hhal_1115, A1WW29)
  6-carboxy-5,6,7,8-tetrahydropterin + H(+) = 7-carboxy-7-carbaguanine + NH4(+) [RHEA:27974]
